Pentose phosphate pathway in Noviherbaspirillum cavernae

Class: Carbohydrate degradation. Proteins placed by automatic annotation (unreviewed entries).

Sub-pathway: D-ribose 5-phosphate from D-ribulose 5-phosphate (non-oxidative stage)
Step 1 of 1: ribose-5-phosphate isomerase (EC 5.3.1.6). Genes: rpiA (D3870_11565, A0A418X2B2)
  aldehydo-D-ribose 5-phosphate = D-ribulose 5-phosphate [RHEA:14657]

Sub-pathway: D-glyceraldehyde 3-phosphate and beta-D-fructose 6-phosphate from D-ribose 5-phosphate and D-xylulose 5-phosphate (non-oxidative stage)
Step 2 of 3: transaldolase (EC 2.2.1.2). Genes: tal (D3870_11660, A0A418X290)
  D-sedoheptulose 7-phosphate + D-glyceraldehyde 3-phosphate = D-erythrose 4-phosphate + beta-D-fructose 6-phosphate [RHEA:17053]

Sub-pathway: D-ribulose 5-phosphate from D-glucose 6-phosphate (oxidative stage)
Step 1 of 3: glucose-6-phosphate dehydrogenase (NADP(+)) (EC 1.1.1.49); glucose-6-phosphate dehydrogenase [NAD(P)(+)] (EC 1.1.1.363). Genes: zwf (D3870_11645, A0A418X2A8)
  D-glucose 6-phosphate + NADP(+) = 6-phospho-D-glucono-1,5-lactone + NADPH + H(+) [RHEA:15841]
